Oxidative phosphorylation in Colletotrichum gloeosporioides

Class: Energy metabolism. Proteins placed by automatic annotation (unreviewed entries).

Member: cytochrome-c oxidase (EC 7.1.1.9). Genes: cox1 (A0A1S6LNM7)
  4 Fe(II)-[cytochrome c] + O2 + 8 H(+)(in) = 4 Fe(III)-[cytochrome c] + 2 H2O + 4 H(+)(out) [RHEA:11436]
Other members. Genes: GCG54_00003715 (A0A8H4CA16), GCG54_00001465 (A0A8H4CW51)
